3-deoxy-D-manno-octulosonate biosynthesis in Salipiger pallidus

Class: Carbohydrate biosynthesis. Proteins placed by automatic annotation (unreviewed entries).

Sub-pathway: 3-deoxy-D-manno-octulosonate from D-ribulose 5-phosphate
Step 2 of 3: 3-deoxy-8-phosphooctulonate synthase (EC 2.5.1.55). Genes: kdsA (GCM10011415_29660, A0A8J2ZL87)
  D-arabinose 5-phosphate + phosphoenolpyruvate + H2O = 3-deoxy-alpha-D-manno-2-octulosonate-8-phosphate + phosphate [RHEA:14053]
